Organism: Yoonia maritima. Proteins placed by automatic annotation (unreviewed entries).

Sub-pathway: 1-deoxy-D-xylulose 5-phosphate from D-glyceraldehyde 3-phosphate and pyruvate
Step 1 of 1: 1-deoxy-D-xylulose-5-phosphate synthase (EC 2.2.1.7). Genes: dxs (CLV80_105150, A0A2T0VZ74)
  D-glyceraldehyde 3-phosphate + pyruvate + H(+) = 1-deoxy-D-xylulose 5-phosphate + CO2 [RHEA:12605]

Pathway: 1-deoxy-D-xylulose 5-phosphate biosynthesis (metabolic intermediate biosynthesis) in Yoonia maritima.
